# Fatty acid biosynthesis - Actinobacteria bacterium
KEGG pathway abai00061
Organism: Actinobacteria bacterium (Prokaryotes > Bacteria > Actinomycetota > unclassified Actinomycetes)
Projected from a reference pathway through KEGG orthologs, so not all of it need apply to this organism.
Only part of this genome's gene assignments is listed here.
Class: Metabolism > Lipid metabolism

Reactions
  Acetoacetyl-[acp] <=> (3R)-3-Hydroxybutanoyl-[acyl-carrier protein]. (3R)-3-Hydroxybutanoyl-[acyl-carrier protein] + NADP+ <=> Acetoacetyl-[acp] + NADPH + H+ (R04533, EC 1.1.1.100). Catalysed by 3-oxoacyl-[acyl-carrier protein] reductase: IMCC26256_11601.
  But-2-enoyl-[acyl-carrier protein] <=> Butyryl-[acp]. Butyryl-[acp] + NAD+ <=> But-2-enoyl-[acyl-carrier protein] + NADH + H+ (R04429, EC 1.3.1.9). Catalysed by enoyl-[acyl-carrier protein] reductase II: IMCC26256_11143.
  3-Oxohexanoyl-[acp] <=> (3R)-3-Hydroxyhexanoyl-[acyl-carrier protein]. (3R)-3-Hydroxyhexanoyl-[acyl-carrier protein] + NADP+ <=> 3-Oxohexanoyl-[acp] + NADPH + H+ (R04953, EC 1.1.1.100). Catalysed by 3-oxoacyl-[acyl-carrier protein] reductase: IMCC26256_11601.
  trans-Hex-2-enoyl-[acp] <=> Hexanoyl-[acp]. Hexanoyl-[acp] + NAD+ <=> trans-Hex-2-enoyl-[acp] + NADH + H+ (R04955, EC 1.3.1.9). Catalysed by enoyl-[acyl-carrier protein] reductase II: IMCC26256_11143.
  3-Oxooctanoyl-[acp] <=> (3R)-3-Hydroxyoctanoyl-[acyl-carrier protein]. (3R)-3-Hydroxyoctanoyl-[acyl-carrier protein] + NADP+ <=> 3-Oxooctanoyl-[acp] + NADPH + H+ (R04536, EC 1.1.1.100). Catalysed by 3-oxoacyl-[acyl-carrier protein] reductase: IMCC26256_11601.
  trans-Oct-2-enoyl-[acp] <=> Octanoyl-[acp]. Octanoyl-[acp] + NAD+ <=> trans-Oct-2-enoyl-[acp] + NADH + H+ (R04958, EC 1.3.1.9). Catalysed by enoyl-[acyl-carrier protein] reductase II: IMCC26256_11143.
  3-Oxodecanoyl-[acp] <=> (3R)-3-Hydroxydecanoyl-[acyl-carrier protein]. (3R)-3-Hydroxydecanoyl-[acyl-carrier protein] + NADP+ <=> 3-Oxodecanoyl-[acp] + NADPH (R04534, EC 1.1.1.100). Catalysed by 3-oxoacyl-[acyl-carrier protein] reductase: IMCC26256_11601.
  trans-Dec-2-enoyl-[acp] <=> Decanoyl-[acp]. Decanoyl-[acp] + NAD+ <=> trans-Dec-2-enoyl-[acp] + NADH + H+ (R04961, EC 1.3.1.9). Catalysed by enoyl-[acyl-carrier protein] reductase II: IMCC26256_11143.
  3-Oxododecanoyl-[acp] <=> (3R)-3-Hydroxydodecanoyl-[acyl-carrier protein]. (3R)-3-Hydroxydodecanoyl-[acyl-carrier protein] + NADP+ <=> 3-Oxododecanoyl-[acp] + NADPH + H+ (R04964, EC 1.1.1.100). Catalysed by 3-oxoacyl-[acyl-carrier protein] reductase: IMCC26256_11601.
  trans-Dodec-2-enoyl-[acp] <=> Dodecanoyl-[acyl-carrier protein]. Dodecanoyl-[acyl-carrier protein] + NAD+ <=> trans-Dodec-2-enoyl-[acp] + NADH + H+ (R04724, EC 1.3.1.9). Catalysed by enoyl-[acyl-carrier protein] reductase II: IMCC26256_11143.
  3-Oxotetradecanoyl-[acp] <=> (3R)-3-Hydroxytetradecanoyl-[acyl-carrier protein]. (3R)-3-Hydroxytetradecanoyl-[acyl-carrier protein] + NADP+ <=> 3-Oxotetradecanoyl-[acp] + NADPH + H+ (R04566, EC 1.1.1.100). Catalysed by 3-oxoacyl-[acyl-carrier protein] reductase: IMCC26256_11601.
  trans-Tetradec-2-enoyl-[acp] <=> Tetradecanoyl-[acp]. Tetradecanoyl-[acp] + NAD+ <=> trans-Tetradec-2-enoyl-[acp] + NADH + H+ (R04966, EC 1.3.1.9). Catalysed by enoyl-[acyl-carrier protein] reductase II: IMCC26256_11143.
  3-Oxohexadecanoyl-[acp] <=> (3R)-3-Hydroxypalmitoyl-[acyl-carrier protein]. (3R)-3-Hydroxypalmitoyl-[acyl-carrier protein] + NADP+ <=> 3-Oxohexadecanoyl-[acp] + NADPH + H+ (R04543, EC 1.1.1.100). Catalysed by 3-oxoacyl-[acyl-carrier protein] reductase: IMCC26256_11601.
  trans-Hexadec-2-enoyl-[acp] <=> Hexadecanoyl-[acp]. Hexadecanoyl-[acp] + NAD+ <=> trans-Hexadec-2-enoyl-[acp] + NADH + H+ (R04969, EC 1.3.1.9). Catalysed by enoyl-[acyl-carrier protein] reductase II: IMCC26256_11143.
  Acetyl-CoA <=> Malonyl-CoA. ATP + Acetyl-CoA + HCO3- <=> ADP + Orthophosphate + Malonyl-CoA (R00742, EC 6.4.1.2). Catalysed by acetyl-CoA carboxylase biotin carboxyl carrier protein: IMCC26256_111780; acetyl-CoA/propionyl-CoA/long-chain acyl-CoA carboxylase, biotin carboxylase, biotin carboxyl carrier protein: IMCC26256_111658.
  Hexadecanoic acid => Palmitoyl-CoA. ATP + Hexadecanoic acid + CoA <=> AMP + Palmitoyl-CoA + Diphosphate (R01280, EC 6.2.1.3). Catalysed by long-chain-fatty-acid---CoA ligase: IMCC26256_112224, IMCC26256_1176.
  3-Oxoacyl-[acyl-carrier protein] <=> (3R)-3-Hydroxyacyl-[acyl-carrier protein]. (3R)-3-Hydroxyacyl-[acyl-carrier protein] + NADP+ <=> 3-Oxoacyl-[acyl-carrier protein] + NADPH + H+ (R02767, EC 1.1.1.100). Catalysed by 3-oxoacyl-[acyl-carrier protein] reductase: IMCC26256_11601.
  trans-2,3-Dehydroacyl-[acyl-carrier protein] <=> Acyl-[acyl-carrier protein]. Acyl-[acyl-carrier protein] + NAD+ <=> trans-2,3-Dehydroacyl-[acyl-carrier protein] + NADH + H+ (R01403, EC 1.3.1.9). Catalysed by enoyl-[acyl-carrier protein] reductase II: IMCC26256_11143.
  3-Oxostearoyl-[acp] <=> (3R)-3-Hydroxyoctadecanoyl-[acyl-carrier protein]. 3-Oxostearoyl-[acp] + NADPH + H+ <=> (3R)-3-Hydroxyoctadecanoyl-[acyl-carrier protein] + NADP+ (R07763, EC 1.1.1.100). Catalysed by 3-oxoacyl-[acyl-carrier protein] reductase: IMCC26256_11601.
  (2E)-Octadecenoyl-[acp] <=> Octadecanoyl-[acyl-carrier protein]. (2E)-Octadecenoyl-[acp] + NADH + H+ <=> Octadecanoyl-[acyl-carrier protein] + NAD+ (R07765, EC 1.3.1.9). Catalysed by enoyl-[acyl-carrier protein] reductase II: IMCC26256_11143.
  Long-chain fatty acid => Long-chain acyl-CoA. ATP + Long-chain fatty acid + CoA <=> AMP + Diphosphate + Long-chain acyl-CoA (R00390, EC 6.2.1.3). Catalysed by long-chain-fatty-acid---CoA ligase: IMCC26256_112224, IMCC26256_1176.

Modules complete in this genome
  beta-Oxidation, acyl-CoA synthesis (M00086)
